Col16a1
Organism: Mus musculus (translated from human by orthology)
Identifier: Q8BLX7
Protein name: Collagen alpha-1(XVI) chain

Regulation collected from pathway and interaction resources:
- Ar (Androgen receptor) regulates transcription of Col16a1 [HTRIdb; PMID 20610535]